Organism: Buttiauxella noackiae ATCC 51607. Proteins placed by automatic annotation (unreviewed entries).

Sub-pathway: L-tryptophan from chorismate
Step 1 of 5: anthranilate synthase (EC 4.1.3.27). Genes: M979_1436 (A0A1B7HTZ1)
  chorismate + L-glutamine = anthranilate + pyruvate + L-glutamate + H(+) [RHEA:21732]
Step 2 of 5: anthranilate phosphoribosyltransferase (EC 2.4.2.18); anthranilate synthase (EC 4.1.3.27). Genes: trpD (M979_1437, A0A1B7HTU0)
  N-(5-phospho-beta-D-ribosyl)anthranilate + diphosphate = 5-phospho-alpha-D-ribose 1-diphosphate + anthranilate [RHEA:11768]
  chorismate + L-glutamine = anthranilate + pyruvate + L-glutamate + H(+) [RHEA:21732]
Step 4 of 5: indole-3-glycerol-phosphate synthase (EC 4.1.1.48); phosphoribosylanthranilate isomerase (EC 5.3.1.24). Genes: trpF (M979_1438, A0A1B7HTS4)
  1-(2-carboxyphenylamino)-1-deoxy-D-ribulose 5-phosphate + H(+) = (1S,2R)-1-C-(indol-3-yl)glycerol 3-phosphate + CO2 + H2O [RHEA:23476]
  N-(5-phospho-beta-D-ribosyl)anthranilate = 1-(2-carboxyphenylamino)-1-deoxy-D-ribulose 5-phosphate [RHEA:21540]
Step 5 of 5: tryptophan synthase (EC 4.2.1.20). Genes: trpB (M979_1439, A0A1B7HTU5), trpA (M979_1440, A0A1B7HTX1)
  (1S,2R)-1-C-(indol-3-yl)glycerol 3-phosphate + L-serine = D-glyceraldehyde 3-phosphate + L-tryptophan + H2O [RHEA:10532]

Pathway: L-tryptophan biosynthesis (amino-acid biosynthesis) in Buttiauxella noackiae ATCC 51607.
